Thiamine metabolism - Prunus dulcis (almond)
KEGG pathway pdul00730
Organism: Prunus dulcis (almond) (Eukaryotes > Plants > Eudicots > Rose family)
Genes are placed on KEGG's reference pathway by orthology. The organism may not use every step.
Only part of this genome's gene assignments is listed here.
Class: Metabolism > Metabolism of cofactors and vitamins

Thiamine salvage pathway, HMP/HET => TMP (module M00899, complete in this genome)
Step 1: 5-(2-Hydroxyethyl)-4-methylthiazole => 4-Methyl-5-(2-phosphooxyethyl)thiazole. ATP + 5-(2-Hydroxyethyl)-4-methylthiazole <=> ADP + 4-Methyl-5-(2-phosphooxyethyl)thiazole (R04448, EC 2.7.1.50). Catalysed by hydroxyethylthiazole kinase: 117614196.
Step 2: New starting compound: 4-Amino-5-hydroxymethyl-2-methylpyrimidine => 4-Amino-2-methyl-5-(phosphooxymethyl)pyrimidine. ATP + 4-Amino-5-hydroxymethyl-2-methylpyrimidine <=> ADP + 4-Amino-2-methyl-5-(phosphooxymethyl)pyrimidine (R03471, EC 2.7.1.49). Catalysed by hydroxymethylpyrimidine kinase / phosphomethylpyrimidine kinase / thiamine-phosphate diphosphorylase: 117614099.
Step 3: 4-Amino-2-methyl-5-(phosphooxymethyl)pyrimidine => 4-Amino-5-hydroxymethyl-2-methylpyrimidine diphosphate. ATP + 4-Amino-2-methyl-5-(phosphooxymethyl)pyrimidine <=> ADP + 4-Amino-5-hydroxymethyl-2-methylpyrimidine diphosphate (R04509, EC 2.7.4.7). Catalysed by hydroxymethylpyrimidine kinase / phosphomethylpyrimidine kinase / thiamine-phosphate diphosphorylase: 117614099.
Step 4: 4-Amino-5-hydroxymethyl-2-methylpyrimidine diphosphate + 4-Methyl-5-(2-phosphooxyethyl)thiazole => Thiamin monophosphate. 4-Amino-5-hydroxymethyl-2-methylpyrimidine diphosphate + 4-Methyl-5-(2-phosphooxyethyl)thiazole <=> Diphosphate + Thiamin monophosphate (R03223, EC 2.5.1.3). Catalysed by hydroxymethylpyrimidine kinase / phosphomethylpyrimidine kinase / thiamine-phosphate diphosphorylase: 117614099.

Thiamine biosynthesis, plants, AIR (+ NAD+) => TMP/thiamine/TPP (module M00897, partly present)
Step 1: Glycine + NAD+ => ADP-5-ethyl-4-methylthiazole-2-carboxylate. NAD+ + Glycine + [Protein]-L-cysteine <=> ADP-5-ethyl-4-methylthiazole-2-carboxylate + Nicotinamide + [Protein]-dehydroalanine + 3 H2O (R10685, EC 2.4.2.60). Catalysed by cysteine-dependent adenosine diphosphate thiazole synthase: 117623858.
Step 2: ADP-5-ethyl-4-methylthiazole-2-carboxylate => 2-(2-Carboxy-4-methylthiazol-5-yl)ethyl phosphate. Reaction R10711.
Step 3: New starting compound: Aminoimidazole ribotide => 4-Amino-2-methyl-5-(phosphooxymethyl)pyrimidine. Reaction R03472.
Step 4: 4-Amino-2-methyl-5-(phosphooxymethyl)pyrimidine => 4-Amino-5-hydroxymethyl-2-methylpyrimidine diphosphate. Reaction R04509 (117614099), as in step 3 of module M00899.
Step 5: 4-Amino-5-hydroxymethyl-2-methylpyrimidine diphosphate + 2-(2-Carboxy-4-methylthiazol-5-yl)ethyl phosphate => Thiamin monophosphate. 4-Amino-5-hydroxymethyl-2-methylpyrimidine diphosphate + 2-(2-Carboxy-4-methylthiazol-5-yl)ethyl phosphate <=> Thiamin monophosphate + Diphosphate + CO2 (R10712, EC 2.5.1.3). Catalysed by hydroxymethylpyrimidine kinase / phosphomethylpyrimidine kinase / thiamine-phosphate diphosphorylase: 117614099.
Step 6: Thiamin monophosphate => Thiamine. Thiamin monophosphate + H2O <=> Thiamine + Orthophosphate (R02135, EC 3.1.3.100). Catalysed by ribosome biogenesis GTPase / thiamine phosphate phosphatase: 117623956; thiamine phosphate phosphatase / amino-HMP aminohydrolase: 117631801, 117638760.
Step 7: Thiamine => Thiamin diphosphate. ATP + Thiamine <=> AMP + Thiamin diphosphate (R00619, EC 2.7.6.2). Catalysed by thiamine pyrophosphokinase: 117636703.

Further reactions
  Thiamin diphosphate => Thiamin monophosphate. Thiamin diphosphate + H2O <=> Thiamin monophosphate + Orthophosphate (R00615, EC 3.6.1.15, 3.6.1.-). Catalysed by nucleoside-triphosphatase: 117633894; ribosome biogenesis GTPase / thiamine phosphate phosphatase: 117623956.
  Thiamin diphosphate => Thiamin triphosphate. Thiamin diphosphate + ADP <=> Thiamin triphosphate + AMP (R11319, EC 2.7.4.3). Catalysed by adenylate kinase: 117617038, 117620869, 117627771, 117629784, 117630833, 117636054.
  N-Formyl-4-amino-5-aminomethyl-2-methylpyrimidine => 4-Amino-5-aminomethyl-2-methylpyrimidine. N-Formyl-4-amino-5-aminomethyl-2-methylpyrimidine + H2O <=> 4-Amino-5-aminomethyl-2-methylpyrimidine + Formate (R11313, EC 3.5.1.-). Catalysed by formylaminopyrimidine deformylase / aminopyrimidine aminohydrolase: 117614262.
  4-Amino-5-aminomethyl-2-methylpyrimidine => 4-Amino-5-hydroxymethyl-2-methylpyrimidine. 4-Amino-5-aminomethyl-2-methylpyrimidine + H2O <=> 4-Amino-5-hydroxymethyl-2-methylpyrimidine + Ammonia (R09993, EC 3.5.99.-). Catalysed by formylaminopyrimidine deformylase / aminopyrimidine aminohydrolase: 117614262; thiamine phosphate phosphatase / amino-HMP aminohydrolase: 117631801, 117638760.
  D-Glyceraldehyde 3-phosphate + Pyruvate => 1-Deoxy-D-xylulose 5-phosphate. Pyruvate + D-Glyceraldehyde 3-phosphate <=> 1-Deoxy-D-xylulose 5-phosphate + CO2 (R05636, EC 2.2.1.7). Catalysed by 1-deoxy-D-xylulose-5-phosphate synthase: 117615927, 117630148, 117632326.
  [Enzyme]-cysteine + L-Cysteine => [Enzyme]-S-sulfanylcysteine. [Enzyme]-cysteine + L-Cysteine <=> [Enzyme]-S-sulfanylcysteine + L-Alanine (R07460, EC 2.8.1.7). Catalysed by cysteine desulfurase: 117632461.

Modules complete in this genome
  Thiamine salvage pathway, HMP/HET => TMP (M00899)
